# Protein biosynthesis > ribosome biogenesis > rRNA biosynthesis

Organism: Oryza alta
Source: MapMan bin assignment (PLAZA 5.0)

Protein biosynthesis > ribosome biogenesis > rRNA biosynthesis > rRNA transcription (10):
GWHGAZTO045542 GWHGAZTO031500 GWHGAZTO033785 GWHGAZTO047048 GWHGAZTO098145 GWHGAZTO093844 GWHGAZTO051739 GWHGAZTO095549 GWHGAZTO048927 GWHGAZTO082814

Protein biosynthesis > ribosome biogenesis > rRNA biosynthesis > post-transcriptional rRNA modification (34):
- GWHGAZTO000537
- GWHGAZTO001443
- GWHGAZTO005635
- GWHGAZTO007373
- GWHGAZTO007517
- GWHGAZTO016345
- GWHGAZTO019525
- GWHGAZTO021316
- GWHGAZTO021487
- GWHGAZTO022168
- GWHGAZTO023020
- GWHGAZTO024021
- GWHGAZTO024024
- GWHGAZTO024044
- GWHGAZTO024244
- GWHGAZTO032983
- GWHGAZTO035607
- GWHGAZTO044098
- GWHGAZTO045204
- GWHGAZTO045451
- GWHGAZTO057970
- GWHGAZTO059709
- GWHGAZTO064553
- GWHGAZTO068078
- GWHGAZTO071196
- GWHGAZTO072921
- GWHGAZTO073101
- GWHGAZTO074194
- GWHGAZTO074195
- GWHGAZTO074211
- GWHGAZTO074394
- GWHGAZTO082029
- GWHGAZTO084535
- GWHGAZTO092729

Protein biosynthesis > ribosome biogenesis > rRNA biosynthesis > rRNA processing factor (APUM23) (3):
- GWHGAZTO008294
- GWHGAZTO008295
- GWHGAZTO060667

Protein biosynthesis > ribosome biogenesis > rRNA biosynthesis > rRNA processing factor (IRP1) (6):
- GWHGAZTO029144
- GWHGAZTO029987
- GWHGAZTO049422
- GWHGAZTO078829
- GWHGAZTO079668
- GWHGAZTO096021

Protein biosynthesis > ribosome biogenesis > rRNA biosynthesis > rRNA processing factor (RRP1) (4):
- GWHGAZTO024941
- GWHGAZTO045881
- GWHGAZTO031901
- GWHGAZTO031902

Protein biosynthesis > ribosome biogenesis > rRNA biosynthesis > RNA helicase (ROK1) (2):
- GWHGAZTO045369
- GWHGAZTO092848

Protein biosynthesis > ribosome biogenesis > rRNA biosynthesis > RNA endonuclease (FCF1) (2):
- GWHGAZTO037030
- GWHGAZTO085904

Protein biosynthesis > ribosome biogenesis > rRNA biosynthesis > ITS1 rRNA removal (5):
GWHGAZTO070901, GWHGAZTO019284, GWHGAZTO066122, GWHGAZTO016236, GWHGAZTO068004

Protein biosynthesis > ribosome biogenesis > rRNA biosynthesis > ITS2 rRNA removal (10):
GWHGAZTO065881, GWHGAZTO057906, GWHGAZTO027449, GWHGAZTO014352, GWHGAZTO077331, GWHGAZTO002539, GWHGAZTO054998, GWHGAZTO053564, GWHGAZTO005567, GWHGAZTO040897

Identifier: 17.1.1
Parent bin: Protein biosynthesis > ribosome biogenesis
Child terms with annotated genes: Protein biosynthesis > ribosome biogenesis > rRNA biosynthesis > rRNA transcription (10); Protein biosynthesis > ribosome biogenesis > rRNA biosynthesis > post-transcriptional rRNA modification (34); Protein biosynthesis > ribosome biogenesis > rRNA biosynthesis > rRNA processing factor (APUM23) (3); Protein biosynthesis > ribosome biogenesis > rRNA biosynthesis > rRNA processing factor (IRP1) (6); Protein biosynthesis > ribosome biogenesis > rRNA biosynthesis > rRNA processing factor (RRP1) (4); Protein biosynthesis > ribosome biogenesis > rRNA biosynthesis > RNA helicase (ROK1) (2); Protein biosynthesis > ribosome biogenesis > rRNA biosynthesis > RNA endonuclease (FCF1) (2); Protein biosynthesis > ribosome biogenesis > rRNA biosynthesis > ITS1 rRNA removal (5); Protein biosynthesis > ribosome biogenesis > rRNA biosynthesis > ITS2 rRNA removal (10)
